phosphate acquisition

Organism: Arabidopsis lyrata
Source: AlyrataCyc enzyme list, placed on PMN pathways by enzyme name (computationally predicted pathway/genome database)

Identifier: PWY-6348
Pathway class: Phosphorus Compound Metabolism
Evidence in the reference record: computational

Summary (from the reference record of this pathway):
General Background Plant growth and development requires macro and micronutrients, some of which are available only from external sources like the soil in which they grow. Phosphorous is one such essential macronutrient, it is usually absorbed and utilized by the plants in the form of phosphate (also known as inorganic phosphate, or Pi) [PMID 18713395]. Many soils are deficient in phosphate, leading to phosphate starvation for plants growing in them. Plants develop several strategies to overcome phosphate limitation, including morphological, biochemical and physiological responses to enhance the acquisition of this vital macronutrient. These combined responses enhance the chances of plants to survive the prospects of phosphate starvation. Due to continous leaching, ancient soils are known to become limited in the availability of phosphate. Once absorbed, the phosphate is utilized inside the cells at optimum cellular concentration for the various developmental and biochemical processes. Phosphate acquisition is a complicated process and has various modified routes. The phosphate homeostasis is maintained by acquisition, limited consumption and effective recycling, when the supply and demand is not equitable. The molecular basis for these strategies is being studied in a number of species [PMID 19168668]. The Gulf Ryegrass is an ideal model plant as it hyperaccumulates phosphate utilizing multiple acquisition and mobilization systems under varying phosphate regimes [PMID 1882180]. In some plants the chief enzymes that partcipate in the transport and recycling of phosphate are developmentally regulated [PMID 12021284]. About This Pathway The Purple Acid Phosphatases (PAP's) are said to play a role in phosphate salvaging when cells are depleted or starved of phosphate and under oxidative stress. Thus PAP's are crucial for the cellular metabolism and energy transduction processes. PAP's have also been isolated from mammalian and fungal sources, although the physiological function of these enzymes has yet to be established [PMID 10510276]. Genes encoding such enzymes are also present in some bacteria, including cyanobacteria, but their role is not clear. It has been suggested that they prevent damage caused by generated by invaded host cells (mycobacteria) or by the light-harvesting complex (cyanobacteria) [PMID 11024303]. However, the enzyme of Burkholderia cenocepacia J2315 is induced by lack of phosphate and excreted from the cell, suggesting it may be involved in phosphate acquisition [PMID 19376213]. The PAP enzymes may exist in two forms: the inactive purple form, where the redox-active iron is in the ferric state, and the active pink form, where the iron is reduced to the ferrous state.The PAP's are expressed in a tissue specific manner and often exist as isozymes [PMID 16244908, 15375722]. The isozymes exhibit variation in molecular structure, substrate specficity and localization. Some PAP's, such as alkaline peroxidase / purple acid phosphatase from Solanum lycopersicum, are multifunctional enzymes that have both a purple acid phosphatase and an alkaline peroxidase function. These enzymes are hypothesized to function in the production of reactive oxygen species (ROS) [PMID 12473124]. The phosphatase and oxygen radical-generating activities of PAP's are functionally independent, similar to those of mammalian PAP [PMID 11890682].

Reaction steps:
1. a phosphate monoester + H2O => an alcohol + phosphate (EC 3.1.3.2; ACID-PHOSPHATASE-RXN)
   enzyme: acid phosphatase / phosphotransferase, encoded by AL7G43830, AL7G23190, AL7G14730, AL7G23180, AL7G28000, AL7G42800, AL7G23200, AL6G36360, AL6G36370, AL6G47180, AL3G15590, AL5G22830, AL5G33590, AL3G51320, AL1G65990, AL3G52600, AL3G18380, AL3G34280, AL3G30950, AL1G40140, AL4G20980, AL5G33560, AL5G33600, AL1G66010, AL5G11000, AL5G22760, AL5G10990, AL4G28220, AL1G65240, AL1G26710, AL5G12160, AL8G25520, AL4G35870, AL1G13650, AL1G19370, AL8G16060, AL6G36400
   enzyme: acid phosphatase, encoded by AL7G22870

Genes (38): AL7G43830, AL7G23190, AL7G14730, AL7G23180, AL7G28000, AL7G42800, AL7G23200, AL6G36360, AL6G36370, AL7G22870, AL6G47180, AL3G15590, AL5G22830, AL5G33590, AL3G51320, AL1G65990, AL3G52600, AL3G18380, AL3G34280, AL3G30950, AL1G40140, AL4G20980, AL5G33560, AL5G33600, AL1G66010, AL5G11000, AL5G22760, AL5G10990, AL4G28220, AL1G65240, AL1G26710, AL5G12160, AL8G25520, AL4G35870, AL1G13650, AL1G19370, AL8G16060, AL6G36400
